Type X secretion system in Sulfurimicrobium lacus skT11

Genome GCF_011764585.1 (Betaproteobacteria); 1 of 6 orthologous groups present.

- ChiX, Type X secretion system peptidoglycan hydrolase component ChiX (COG6078): SKTS_RS06810 (WP_173062195.1, 161 aa)
Not found in this genome: ChiW (COG6077), ChiY (COG6079), ChiZ (COG6080), LydA (COG6081), ZliS (COG3926)
